A KEGG organism pathway
Organism: Neisseria weixii (Prokaryotes > Bacteria > Betaproteobacteria > Neisseria)
Derived from the reference map by orthology, which does not show that the pathway is active here.

## Interactions and regulation (reference wiring, genes placed by orthology)
* Key: -> activation, -| inhibition, => induced expression, =| repressed expression, --- binding, -+- dissociation, ..> indirect effect, -/- lost interaction, ... state change.
* CGZ65_08865 [porB] -> beta-Lactam antibiotics
* beta-Lactam antibiotics -| the complex of CGZ65_10680 [acrB] + CGZ65_10685 [acrA] + CGZ65_10675 [oprM]/CGZ65_10855 [oprM]

## Genes
* CGZ65_08865: porin [K18133]
* CGZ65_02400: beta-N-acetylhexosaminidase [K01207; EC 3.2.1.52]
* CGZ65_10685: efflux transporter periplasmic adaptor subunit [K03585]
* CGZ65_10680: multidrug efflux RND transporter permease subunit [K18138]
* CGZ65_10675: multidrug transporter [K18139]
* CGZ65_10855: hypothetical protein [K18139]

Name of this pathway: beta-Lactam resistance - Neisseria weixii
KEGG pathway nwx01501
Class: Human Diseases > Drug resistance: antimicrobial

The beta-lactam antibiotics are the most widely used group of antibiotics, which exert their effect by interfering with the structural crosslinking of peptidoglycans in bacterial cell walls. Over the past decades, a rapid increase in the number of beta-lactam-resistant clinical isolates is observed. Bacterial resistance to beta-lactam antibiotics can be achieved by any of the following strategies: producing inactivating enzymes called beta-lactamases, altering the beta-lactam targets of penicillin-binding proteins (PBPs), reducing transport of beta-lactams into the periplasmic space via changes in porins, and using the mechanisms for exclusion of beta-lactams by way of efflux pumps. Resistance may result from intrinsic properties of organisms, through gene mutations, and through plasmid- and transposon-specified genes.
